Porphyrin metabolism - Marinomonas sp. MWYL1
KEGG pathway mmw00860
Organism: Marinomonas sp. MWYL1 (Prokaryotes > Bacteria > other Gammaproteobacteria > Marinomonas)
Derived from the reference map by orthology, which does not show that the pathway is active here.
Class: Metabolism > Metabolism of cofactors and vitamins

[Heme biosynthesis, plants and bacteria, glutamate => heme (module M00121, complete in this genome)]
1. L-Glutamate => L-Glutamyl-tRNA(Glu). tRNA(Glu) + L-Glutamate + ATP <=> L-Glutamyl-tRNA(Glu) + Diphosphate + AMP (R05578, EC 6.1.1.17). Catalysed by glutamyl-tRNA synthetase: Mmwyl1_2880.
2. L-Glutamyl-tRNA(Glu) => (S)-4-Amino-5-oxopentanoate. L-Glutamyl-tRNA(Glu) + NADPH + H+ <=> (S)-4-Amino-5-oxopentanoate + tRNA(Glu) + NADP+ (R04109, EC 1.2.1.70). Catalysed by glutamyl-tRNA reductase: Mmwyl1_3600.
3. (S)-4-Amino-5-oxopentanoate => 5-Aminolevulinate. 5-Aminolevulinate <=> (S)-4-Amino-5-oxopentanoate (R02272, EC 5.4.3.8). Catalysed by glutamate-1-semialdehyde 2,1-aminomutase: Mmwyl1_1328.
4. 5-Aminolevulinate => Porphobilinogen. 2 5-Aminolevulinate <=> Porphobilinogen + 2 H2O (R00036, EC 4.2.1.24). Catalysed by porphobilinogen synthase: Mmwyl1_0074, Mmwyl1_3998.
5. Porphobilinogen => Hydroxymethylbilane. 4 Porphobilinogen + H2O <=> Hydroxymethylbilane + 4 Ammonia (R00084, EC 2.5.1.61). Catalysed by hydroxymethylbilane synthase: Mmwyl1_3591.
6. Hydroxymethylbilane => Uroporphyrinogen III. Hydroxymethylbilane <=> Uroporphyrinogen III + H2O (R03165, EC 4.2.1.75). Catalysed by uroporphyrinogen-III synthase: Mmwyl1_3592.
7. Uroporphyrinogen III => Coproporphyrinogen III. Uroporphyrinogen III <=> Coproporphyrinogen III + 4 CO2 (R03197, EC 4.1.1.37). Catalysed by uroporphyrinogen decarboxylase: Mmwyl1_1118.
8. Coproporphyrinogen III => Protoporphyrinogen IX. Coproporphyrinogen III + Oxygen <=> Protoporphyrinogen IX + 2 CO2 + 2 H2O (R03220, EC 1.3.3.3). Catalysed by coproporphyrinogen III oxidase: Mmwyl1_0061. Alternatively: Coproporphyrinogen III + 2 S-Adenosyl-L-methionine <=> Protoporphyrinogen IX + 2 CO2 + 2 L-Methionine + 2 5'-Deoxyadenosine (R06895, EC 1.3.98.3). Catalysed by oxygen-independent coproporphyrinogen III oxidase: Mmwyl1_2234.
9. Protoporphyrinogen IX => Protoporphyrin. Protoporphyrinogen IX + 3 Quinone <=> Protoporphyrin + 3 Hydroquinone (R09489, EC 1.3.5.3). Catalysed by menaquinone-dependent protoporphyrinogen oxidase: Mmwyl1_1487.
10. Protoporphyrin => Heme. Protoporphyrin + Fe2+ <=> Heme + 2 H+ (R00310, EC 4.98.1.1). Catalysed by protoporphyrin/coproporphyrin ferrochelatase: Mmwyl1_2215.

[Cobalamin biosynthesis, cobyrinate a,c-diamide => cobalamin (module M00122, complete in this genome)]
1. Cob(II)yrinate a,c diamide => Adenosyl cobyrinate a,c diamide. 2 ATP + 2 Cob(II)yrinate a,c diamide + [Reduced NADPH---hemoprotein reductase] <=> 2 Triphosphate + 2 Adenosyl cobyrinate a,c diamide + [Oxidized NADPH---hemoprotein reductase] (R12184, EC 2.5.1.17). Catalysed by cob(I)alamin adenosyltransferase: Mmwyl1_1413, Mmwyl1_2170.
2. Adenosyl cobyrinate a,c diamide => Adenosyl cobyrinate hexaamide. Adenosyl cobyrinate a,c diamide + 4 L-Glutamine + 4 ATP + 4 H2O <=> Adenosyl cobyrinate hexaamide + 4 L-Glutamate + 4 Orthophosphate + 4 ADP (R05225, EC 6.3.5.10). Catalysed by adenosylcobyric acid synthase: Mmwyl1_3678.
3. Adenosyl cobyrinate hexaamide => Adenosyl cobinamide. ATP + Adenosyl cobyrinate hexaamide + (R)-1-Aminopropan-2-ol <=> ADP + Orthophosphate + Adenosyl cobinamide (R07302, EC 6.3.1.10). Catalysed by cobalamin biosynthesis protein CobC: Mmwyl1_3676; adenosylcobinamide-phosphate synthase: Mmwyl1_3677.
4. Adenosyl cobinamide => Adenosyl cobinamide phosphate. Adenosyl cobinamide + ATP <=> Adenosyl cobinamide phosphate + ADP (R05221, EC 2.7.1.156). Catalysed by adenosylcobinamide kinase / adenosylcobinamide-phosphate guanylyltransferase: Mmwyl1_3675. Alternatively: Adenosyl cobinamide + GTP <=> Adenosyl cobinamide phosphate + GDP (R06558, EC 2.7.1.156). Catalysed by adenosylcobinamide kinase / adenosylcobinamide-phosphate guanylyltransferase: Mmwyl1_3675.
Alternative to steps 3-4: Adenosyl cobyrinate hexaamide => Adenosyl cobinamide phosphate. Adenosyl cobyrinate hexaamide + D-1-Aminopropan-2-ol O-phosphate + ATP <=> Adenosyl cobinamide phosphate + ADP + Orthophosphate (R06529, EC 6.3.1.10). Catalysed by cobalamin biosynthesis protein CobC: Mmwyl1_3676; adenosylcobinamide-phosphate synthase: Mmwyl1_3677.
5. Adenosyl cobinamide phosphate => Adenosine-GDP-cobinamide. Adenosyl cobinamide phosphate + GTP <=> Adenosine-GDP-cobinamide + Diphosphate (R05222, EC 2.7.7.62). Catalysed by adenosylcobinamide kinase / adenosylcobinamide-phosphate guanylyltransferase: Mmwyl1_3675.
6. New starting compound: Dimethylbenzimidazole => N1-(5-Phospho-alpha-D-ribosyl)-5,6-dimethylbenzimidazole. Nicotinate D-ribonucleotide + Dimethylbenzimidazole <=> Nicotinate + N1-(5-Phospho-alpha-D-ribosyl)-5,6-dimethylbenzimidazole + H+ (R04148, EC 2.4.2.21). Catalysed by nicotinate-nucleotide--dimethylbenzimidazole phosphoribosyltransferase: Mmwyl1_1409.
7. N1-(5-Phospho-alpha-D-ribosyl)-5,6-dimethylbenzimidazole => alpha-Ribazole. N1-(5-Phospho-alpha-D-ribosyl)-5,6-dimethylbenzimidazole + H2O <=> alpha-Ribazole + Orthophosphate (R04594, EC 3.1.3.73). Catalysed by alpha-ribazole phosphatase: Mmwyl1_1411.
8. Adenosine-GDP-cobinamide + alpha-Ribazole => Cobamide coenzyme. Cobamide coenzyme + GMP <=> Adenosine-GDP-cobinamide + alpha-Ribazole (R05223, EC 2.7.8.26). Catalysed by adenosylcobinamide-GDP ribazoletransferase: Mmwyl1_1410.

[Cobalamin biosynthesis, anaerobic, uroporphyrinogen III => sirohydrochlorin => cobyrinate a,c-diamide (module M00924, partly present)]
1. Uroporphyrinogen III => Precorrin 2. 2 S-Adenosyl-L-methionine + Uroporphyrinogen III <=> 2 S-Adenosyl-L-homocysteine + Precorrin 2 (R03194, EC 2.1.1.107). Catalysed by uroporphyrin-III C-methyltransferase: Mmwyl1_3251; uroporphyrin-III C-methyltransferase: Mmwyl1_3593.
2. Precorrin 2 => Sirohydrochlorin. Reaction R03947. No gene is listed for this step.
3. Sirohydrochlorin => Cobalt-sirohydrochlorin. Sirohydrochlorin + Cobalt ion <=> Cobalt-sirohydrochlorin + 2 H+ (R05807, EC 4.99.1.3). Catalysed by sirohydrochlorin cobaltochelatase: Mmwyl1_1378, Mmwyl1_2220.
4. Cobalt-sirohydrochlorin => Cobalt-factor III. Cobalt-sirohydrochlorin + S-Adenosyl-L-methionine <=> Cobalt-factor III + S-Adenosyl-L-homocysteine (R05808, EC 2.1.1.151). Catalysed by precorrin-2/cobalt-factor-2 C20-methyltransferase: Mmwyl1_3374.
5. Cobalt-factor III => Cobalt-precorrin 4. S-Adenosyl-L-methionine + Cobalt-factor III + Reduced acceptor <=> S-Adenosyl-L-homocysteine + Cobalt-precorrin 4 + Acceptor (R11580, EC 2.1.1.272). Catalysed by precorrin-3B C17-methyltransferase / cobalt-factor III methyltransferase: Mmwyl1_1374.
6. Cobalt-precorrin 4 => Cobalt-precorrin 5A. Cobalt-precorrin 4 + S-Adenosyl-L-methionine <=> Cobalt-precorrin 5A + S-Adenosyl-L-homocysteine (R05810, EC 2.1.1.271). Catalysed by precorrin-4/cobalt-precorrin-4 C11-methyltransferase: Mmwyl1_1375.
7. Cobalt-precorrin 5A => Cobalt-precorrin 5B. Cobalt-precorrin 5A + H2O <=> Cobalt-precorrin 5B + Acetaldehyde (R07772, EC 3.7.1.12). Catalysed by cobalt-precorrin 5A hydrolase: Mmwyl1_3373.
8. Cobalt-precorrin 5B => Cobalt-precorrin 6. Cobalt-precorrin 5B + S-Adenosyl-L-methionine <=> Cobalt-precorrin 6 + S-Adenosyl-L-homocysteine (R07773, EC 2.1.1.195). Catalysed by cobalt-precorrin-5B (C1)-methyltransferase: Mmwyl1_3378.
9. Cobalt-precorrin 6 => Cobalt-dihydro-precorrin 6. Cobalt-precorrin 6 + NADH + H+ <=> Cobalt-dihydro-precorrin 6 + NAD+ (R05812, EC 1.3.1.106). Catalysed by precorrin-6A/cobalt-precorrin-6A reductase: Mmwyl1_3377.
10. Cobalt-dihydro-precorrin 6 => Cobalt-precorrin 7. Cobalt-dihydro-precorrin 6 + S-Adenosyl-L-methionine <=> Cobalt-precorrin 7 + S-Adenosyl-L-homocysteine + CO2 (R07774, EC 2.1.1.196). Catalysed by precorrin-6B C5,15-methyltransferase / cobalt-precorrin-6B C5,C15-methyltransferase: Mmwyl1_3375.
11. Cobalt-precorrin 7 => Cobalt-precorrin 8. Cobalt-precorrin 7 + S-Adenosyl-L-methionine <=> Cobalt-precorrin 8 + S-Adenosyl-L-homocysteine (R07775, EC 2.1.1.289). Catalysed by precorrin-6B C5,15-methyltransferase / cobalt-precorrin-6B C5,C15-methyltransferase: Mmwyl1_3375.
12. Cobalt-precorrin 8 <=> Cobyrinate (R05814, EC 5.4.99.60). Catalysed by precorrin-8X/cobalt-precorrin-8 methylmutase: Mmwyl1_3376.
13. Cobyrinate => Cob(II)yrinate a,c diamide. Cobyrinate + 2 L-Glutamine + 2 ATP + 2 H2O <=> Cob(II)yrinate a,c diamide + 2 L-Glutamate + 2 ADP + 2 Orthophosphate (R05815, EC 6.3.5.11). Catalysed by cobyrinic acid a,c-diamide synthase: Mmwyl1_3379.

[Cobalamin biosynthesis, aerobic, uroporphyrinogen III => precorrin 2 => cobyrinate a,c-diamide (module M00925, partly present)]
1. Uroporphyrinogen III => Precorrin 2. Reaction R03194 (Mmwyl1_3251, Mmwyl1_3593), as in step 1 of module M00924.
2. Precorrin 2 => Precorrin 3A. S-Adenosyl-L-methionine + Precorrin 2 <=> S-Adenosyl-L-homocysteine + Precorrin 3A + H+ (R03948, EC 2.1.1.130). Catalysed by precorrin-2/cobalt-factor-2 C20-methyltransferase: Mmwyl1_3374.
3. Precorrin 3A => Precorrin 3B. Reaction R05217. No gene is listed for this step.
4. Precorrin 3B => Precorrin 4. S-Adenosyl-L-methionine + Precorrin 3B <=> S-Adenosyl-L-homocysteine + Precorrin 4 (R05180, EC 2.1.1.131). Catalysed by precorrin-3B C17-methyltransferase / cobalt-factor III methyltransferase: Mmwyl1_1374.
5. Precorrin 4 => Precorrin 5. S-Adenosyl-L-methionine + Precorrin 4 <=> S-Adenosyl-L-homocysteine + Precorrin 5 (R05181, EC 2.1.1.133). Catalysed by precorrin-4/cobalt-precorrin-4 C11-methyltransferase: Mmwyl1_1375.
6. Precorrin 5 => Precorrin 6X. Reaction R05219. No gene is listed for this step.
7. Precorrin 6X => Precorrin 6Y. Precorrin 6Y + NADP+ <=> Precorrin 6X + NADPH + H+ (R05150, EC 1.3.1.54). Catalysed by precorrin-6A/cobalt-precorrin-6A reductase: Mmwyl1_3377.
8. Precorrin 6Y => Precorrin 8X. 2 S-Adenosyl-L-methionine + Precorrin 6Y <=> 2 S-Adenosyl-L-homocysteine + Precorrin 8X + CO2 (R05149, EC 2.1.1.132). Catalysed by precorrin-6B C5,15-methyltransferase / cobalt-precorrin-6B C5,C15-methyltransferase: Mmwyl1_3375.
9. Precorrin 8X <=> Hydrogenobyrinate (R05177, EC 5.4.99.61). Catalysed by precorrin-8X/cobalt-precorrin-8 methylmutase: Mmwyl1_3376.
10. Hydrogenobyrinate => Hydrogenobyrinate a,c diamide. Hydrogenobyrinate + 2 L-Glutamine + 2 ATP + 2 H2O <=> Hydrogenobyrinate a,c diamide + 2 Orthophosphate + 2 L-Glutamate + 2 ADP (R05224, EC 6.3.5.9). Catalysed by cobyrinic acid a,c-diamide synthase: Mmwyl1_3379.
11. Hydrogenobyrinate a,c diamide => Cob(II)yrinate a,c diamide. Hydrogenobyrinate a,c diamide + Cobalt ion + ATP + H2O <=> Cob(II)yrinate a,c diamide + Orthophosphate + ADP + H+ (R05227, EC 6.6.1.2). Catalysed by cobaltochelatase CobN: Mmwyl1_1377.

[Further reactions]
Coproporphyrin III => Fe-coproporphyrin III. Fe-coproporphyrin III + 2 H+ <=> Coproporphyrin III + Fe2+ (R11329, EC 4.99.1.9). Catalysed by protoporphyrin/coproporphyrin ferrochelatase: Mmwyl1_2215.
Cob(I)yrinate a,c diamide => Adenosyl cobyrinate a,c diamide. Cob(I)yrinate a,c diamide + ATP <=> Adenosyl cobyrinate a,c diamide + Triphosphate (R05220, EC 2.5.1.17). Catalysed by cob(I)alamin adenosyltransferase: Mmwyl1_1413, Mmwyl1_2170.
Uroporphyrinogen I => Coproporphyrinogen I. Uroporphyrinogen I <=> Coproporphyrinogen I + 4 CO2 (R04972, EC 4.1.1.37). Catalysed by uroporphyrinogen decarboxylase: Mmwyl1_1118.
Protoporphyrin => Magnesium protoporphyrin. ATP + Protoporphyrin + Magnesium cation + H2O <=> ADP + Orthophosphate + Magnesium protoporphyrin + 2 H+ (R03877, EC 6.6.1.1). Catalysed by magnesium chelatase subunit D: Mmwyl1_3380.
Fe2+ => Fe3+. Oxygen + 4 Fe2+ + 4 H+ <=> 4 Fe3+ + 2 H2O (R00078, EC 1.16.3.1). Catalysed by bacterioferritin: Mmwyl1_2834, Mmwyl1_2835.
Heme => Heme O. Heme + H2O + trans,trans-Farnesyl diphosphate <=> Heme O + Diphosphate (R07411, EC 2.5.1.141). Catalysed by heme o synthase: Mmwyl1_0093.
Heme => Biliverdin-IX-delta + Fe2+. Heme + 3 Reduced acceptor + 3 Oxygen <=> Biliverdin-IX-delta + CO + Fe2+ + 3 Acceptor + 3 H2O (R11816, EC 1.14.99.58). Catalysed by heme oxygenase (biliverdin-IX-beta and delta-forming): Mmwyl1_0316.
Heme => Biliverdin-IX-beta + Fe2+. Heme + 3 Reduced acceptor + 3 Oxygen <=> Biliverdin-IX-beta + CO + Fe2+ + 3 Acceptor + 3 H2O (R11817, EC 1.14.99.58). Catalysed by heme oxygenase (biliverdin-IX-beta and delta-forming): Mmwyl1_0316.
Cob(I)alamin => Cobamide coenzyme. ATP + Cob(I)alamin <=> Triphosphate + Cobamide coenzyme (R01492, EC 2.5.1.17). Catalysed by cob(I)alamin adenosyltransferase: Mmwyl1_1413, Mmwyl1_2170.
Cobinamide => Adenosyl cobinamide. ATP + Cobinamide <=> Triphosphate + Adenosyl cobinamide (R07268, EC 2.5.1.17). Catalysed by cob(I)alamin adenosyltransferase: Mmwyl1_1413, Mmwyl1_2170.

[Modules complete in this genome]
Heme biosynthesis, plants and bacteria, glutamate => heme (M00121)
Cobalamin biosynthesis, cobyrinate a,c-diamide => cobalamin (M00122)
